Organism: Streptomyces noursei. Proteins placed by automatic annotation (unreviewed entries).

Member: 2-phospho-L-lactate transferase (EC 2.7.8.28). Genes: fbiA (AOB60_19445, A0A2N8PNL0)
  enolpyruvoyl-2-diphospho-5'-guanosine + 7,8-didemethyl-8-hydroxy-5-deazariboflavin = dehydro coenzyme F420-0 + GMP + H(+) [RHEA:27510]
Member: phosphoenolpyruvate guanylyltransferase (EC 2.7.7.105). Genes: fbiD (AOB60_32960, A0A2N8PCN3)
  phosphoenolpyruvate + GTP + H(+) = enolpyruvoyl-2-diphospho-5'-guanosine + diphosphate [RHEA:30519]
Member: coenzyme F420-1:gamma-L-glutamate ligase (EC 6.3.2.34); coenzyme F420-0:L-glutamate ligase (EC 6.3.2.31); dehydro coenzyme F420 reductase (EC 1.3.8.17). Genes: fbiB (AOB60_19450, A0A2N8PNJ2)
  oxidized coenzyme F420-1 + GTP + L-glutamate = oxidized coenzyme F420-2 + GDP + phosphate + H(+) [RHEA:30523]
  oxidized coenzyme F420-0 + GTP + L-glutamate = oxidized coenzyme F420-1 + GDP + phosphate + H(+) [RHEA:30555]
  oxidized coenzyme F420-0 + FMN + H(+) = dehydro coenzyme F420-0 + FMNH2 [RHEA:60360]

Pathway: coenzyme F420 biosynthesis (cofactor biosynthesis) in Streptomyces noursei.
